Organism: Hordeum vulgare
Source: MapMan bin assignment (PLAZA 5.0)

SYP5-group component (3):
Horvu_MOREX_6H01G066900 Horvu_MOREX_5H01G099000 Horvu_MOREX_4H01G505800

SYP6-group component (2):
Horvu_MOREX_3H01G684500, Horvu_MOREX_4H01G133200

SYP7-group component (2):
Horvu_MOREX_1H01G544700, Horvu_MOREX_5H01G320400

Bs14-group component (1):
Horvu_MOREX_6H01G584600

SFT12-group component (1):
Horvu_MOREX_2H01G248900

MapMan bin: Vesicle trafficking > post-Golgi trafficking > target membrane fusion > membrane fusion complexes > Qc-type SNARE components
Identifier: 22.3.5.1.4
Parent bin: Vesicle trafficking > post-Golgi trafficking > target membrane fusion > membrane fusion complexes
Child terms with annotated genes: Vesicle trafficking > post-Golgi trafficking > target membrane fusion > membrane fusion complexes > Qc-type SNARE components > SYP5-group component (3); Vesicle trafficking > post-Golgi trafficking > target membrane fusion > membrane fusion complexes > Qc-type SNARE components > SYP6-group component (2); Vesicle trafficking > post-Golgi trafficking > target membrane fusion > membrane fusion complexes > Qc-type SNARE components > SYP7-group component (2); Vesicle trafficking > post-Golgi trafficking > target membrane fusion > membrane fusion complexes > Qc-type SNARE components > Bs14-group component (1); Vesicle trafficking > post-Golgi trafficking > target membrane fusion > membrane fusion complexes > Qc-type SNARE components > SFT12-group component (1)
